Solute transport > carrier-mediated transport > APC superfamily > cation:chloride co-transporter (CCC)
Arabidopsis thaliana, MapMan bin assignment (MapMan store resource 532)

Identifier: 24.2.3.9
Parent bin: Solute transport > carrier-mediated transport > APC superfamily

Genes assigned to this bin (1):
- CCC1 (cation-chloride co-transporter 1)
